A KEGG organism pathway
Organism: Gottschalkiaceae bacterium SANA (Prokaryotes > Bacteria > other Bacillota > unclassified Gottschalkiaceae)
Genes are placed on KEGG's reference pathway by orthology. The organism may not use every step.
Only part of this genome's gene assignments is listed here.

[Reactions]
- Propanoyl-CoA <=> Propenoyl-CoA. Electron-transferring flavoprotein + Propanoyl-CoA <=> Reduced electron-transferring flavoprotein + Propenoyl-CoA (R04432, EC 1.3.8.1). Catalysed by butyryl-CoA dehydrogenase: SANA_28300.

This pathway is beta-Alanine metabolism - Gottschalkiaceae bacterium SANA.
KEGG pathway gbx00410
Class: Metabolism > Metabolism of other amino acids
